Organism: Magnolia biondii
Source: MapMan bin assignment (PLAZA 5.0)

Genes assigned to this bin (2):
- MBI11_g07996_MAGBIO
- MBI11_g02479_MAGBIO

MapMan bin: Cell cycle organisation > cell cycle control > regulation > key regulator (RBR)
Identifier: 13.1.2.2
Parent bin: Cell cycle organisation > cell cycle control > regulation
